UMP biosynthesis via de novo pathway in Methylobacillus rhizosphaerae

Class: Pyrimidine metabolism. Proteins placed by automatic annotation (unreviewed entries).

Sub-pathway: (S)-dihydroorotate from bicarbonate
Step 1 of 3: carbamoyl-phosphate synthase (glutamine-hydrolyzing) (EC 6.3.5.5); glutaminase (EC 3.5.1.2). Genes: carA (SAMN05192560_1931, A0A239AHM9)
  hydrogencarbonate + L-glutamine + 2 ATP + H2O = carbamoyl phosphate + L-glutamate + 2 ADP + phosphate + 2 H(+) [RHEA:18633]
  L-glutamine + H2O = L-glutamate + NH4(+) [RHEA:15889]
Step 1 of 3: carbamoyl-phosphate synthase (glutamine-hydrolyzing) (EC 6.3.5.5); carbamoyl-phosphate synthase (ammonia) (EC 6.3.4.16). Genes: carB (SAMN05192560_1932, A0A239AI69)
  hydrogencarbonate + L-glutamine + 2 ATP + H2O = carbamoyl phosphate + L-glutamate + 2 ADP + phosphate + 2 H(+) [RHEA:18633]
  hydrogencarbonate + NH4(+) + 2 ATP = carbamoyl phosphate + 2 ADP + phosphate + 2 H(+) [RHEA:18029]
Step 2 of 3: aspartate carbamoyltransferase (EC 2.1.3.2). Genes: pyrB (SAMN05192560_0435, A0A238Y412)
  carbamoyl phosphate + L-aspartate = N-carbamoyl-L-aspartate + phosphate + H(+) [RHEA:20013]
Step 3 of 3: dihydroorotase (EC 3.5.2.3). Genes: pyrC (SAMN05192560_0288, A0A238XXY8)
  (S)-dihydroorotate + H2O = N-carbamoyl-L-aspartate + H(+) [RHEA:24296]

Sub-pathway: orotate from (S)-dihydroorotate (quinone route)
Step 1 of 1: dihydroorotate dehydrogenase (quinone) (EC 1.3.5.2). Genes: pyrD (SAMN05192560_1551, A0A238ZY34)
  (S)-dihydroorotate + a quinone = orotate + a quinol [RHEA:30187]

Sub-pathway: UMP from orotate
Step 1 of 2: orotate phosphoribosyltransferase (EC 2.4.2.10). Genes: pyrE (SAMN05192560_0138, A0A238XSV6)
  orotidine 5'-phosphate + diphosphate = orotate + 5-phospho-alpha-D-ribose 1-diphosphate [RHEA:10380]
Step 2 of 2: orotidine-5'-phosphate decarboxylase (EC 4.1.1.23). Genes: pyrF (SAMN05192560_0890, A0A238YW87)
  orotidine 5'-phosphate + H(+) = UMP + CO2 [RHEA:11596]
